External stimuli response > temperature > heat response > monogalactosyldiacylglycerol lipase (HIL1)
Cardamine hirsuta, MapMan bin assignment (PLAZA 5.0)

Identifier: 26.4.2.2
Parent bin: External stimuli response > temperature > heat response

Genes assigned to this bin (1):
- CARHR219180
